MapMan bin: Protein biosynthesis > organelle machinery > mitochondrial ribosome > small ribosomal subunit proteome > component mtRPS15
Species: Vanilla planifolia
Database: MapMan bin assignment (PLAZA 5.0)
Identifier: 17.7.1.2.13
Parent bin: Protein biosynthesis > organelle machinery > mitochondrial ribosome > small ribosomal subunit proteome

Genes assigned to this bin (1):
- HPP92_027846
